# Mannose type O-glycan biosynthesis - Pseudoblastomonas flavescens
KEGG pathway aflv00515
Organism: Pseudoblastomonas flavescens (Prokaryotes > Bacteria > Alphaproteobacteria > Pseudoblastomonas)
Genes are placed on KEGG's reference pathway by orthology. The organism may not use every step.
Class: Metabolism > Glycan biosynthesis and metabolism

Biosynthesis of mammalian O-mannosyl glycans is initiated by the transfer of mannose from mannose-P-Dol to serine or threonine residue, followed by extensions with N-acetylglucosamine (GlcNAc) and galactose (Gal) to generate core M1, M2 and M3 glycans. Core M1 and M2 glycans can then be further attached by fucose residues, sialic acid terminals and sulfatded glucuroinc acid terminals. Core M3 glycan is involved in the synthesis of alpha-dystroglycan, a heavily glycosylated protein found in muscle and brain tissues. Core M3 glycan contains a tandem repeat of ribitol 5-phosphate (Rbo5P) and -alpha3-GlcA-beta3-Xyl- repeating structures. Defects of genes encoding core glycans and modified core M3 glycans are associated with various congenital diseases, such as muscular dystrophies caused by reduced O-mannosylation of alpha-dystroglycan in skeletal muscles.

## Reactions
* Dolichyl phosphate D-mannose + [Protein]-L-serine => (Man)1 (Ser/Thr)1. Dolichyl phosphate D-mannose + [Protein]-L-serine <=> Dolichyl phosphate + G13027 (R07620, EC 2.4.1.109). Catalysed by dolichyl-phosphate-mannose-protein mannosyltransferase: QQW98_09710.
